Organism: Oryza sativa Japonica Group
Source: MapMan bin assignment (MapMan store resource 541)

Genes assigned to this bin (7):
LOC4347809 LOC4327495 LOC4342978 LOC9272362 LOC4344852 LOC4339130 LOC4347808

MapMan bin: Phytohormone action > auxin > transport > auxin efflux transporter (PILS)
Identifier: 11.2.4.2
Parent bin: Phytohormone action > auxin > transport
